Organism: Myripristis murdjan. Proteins placed by automatic annotation (unreviewed entries).

Sub-pathway: sn-glycerol 3-phosphate from glycerol
Step 1 of 1: glycerol kinase (EC 2.7.1.30). Genes: gk (A0A667XK57), LOC115379583 (A0A667ZAT3)
  glycerol + ATP = sn-glycerol 3-phosphate + ADP + H(+) [RHEA:21644]

Not placed at a step:
Other members. Genes: gk (A0A667X9X7), gk5 (A0A667Z297), LOC115379583 (A0A667ZCN5)

Pathway: glycerol degradation via glycerol kinase pathway (polyol metabolism) in Myripristis murdjan.
